Organism: Ceratophyllum demersum
Source: MapMan bin assignment (PLAZA 5.0)

Genes assigned to this bin (1):
- CDE01G0639

MapMan bin: Vesicle trafficking > ER export trafficking > vesicle tethering > TRAPP-I tethering complex > component TRAPPC2/TRS20
Identifier: 22.1.3.1.2
Parent bin: Vesicle trafficking > ER export trafficking > vesicle tethering > TRAPP-I tethering complex
